One subsystem of phaeogem Undaria pinnatifida, a genome-scale metabolic model of Undaria pinnatifida: 4 reactions and 15 genes.

1. Biotin holoenzyme synthetase
   a [biotin carboxyl-carrier protein]-L-lysine + biotin + ATP => diphosphate + AMP + a [biotin carboxyl-carrier protein]-N6-biotinyl-L-lysine + H+  (cytosol)
   Genes: UNPIN1374CG0020

2. RXN-7101
   2 a [biotin carboxyl-carrier protein]-N6-biotinyl-L-lysine => a [biotin carboxyl-carrier-protein dimer]-N6-biotinyl-L-lysine  (cytosol)

3. biotin carboxylase
   hydrogencarbonate + a [biotin carboxyl-carrier-protein dimer]-N6-biotinyl-L-lysine + ATP => phosphate + a [carboxyl-carrier protein dimer]-N6-carboxybiotinyl-L-lysine + ADP + H+  (cytosol)
   Genes: (UNPIN0189CG0040) or (UNPIN0013CG0580) or (UNPIN0182CG0050) or (UNPIN0856CG0040) or (UNPIN0119CG0020) or (UNPIN2843CG0010) or (UNPIN2103CG0030) or (UNPIN0189CG0040 and UNPIN2843CG0010) or (UNPIN0050CG0490) or (UNPIN1428CG0020) or (UNPIN0119CG0010 and UNPIN0189CG0040 and UNPIN2843CG0010) or (UNPIN0003CG0160) or (UNPIN0119CG0010 and UNPIN0189CG0040 and UNPIN2103CG0030 and UNPIN2843CG0010 and UNPIN0119CG0020)

4. RXN0-5055
   acetyl-CoA + a [carboxyl-carrier protein dimer]-N6-carboxybiotinyl-L-lysine => malonyl-CoA + a [biotin carboxyl-carrier-protein dimer]-N6-biotinyl-L-lysine  (cytosol)
   Genes: (UNPIN0129CG0260) or (UNPIN0856CG0040) or (UNPIN0182CG0050) or (UNPIN0119CG0020) or (UNPIN0035CG0180) or (UNPIN0189CG0040) or (UNPIN2843CG0010) or (UNPIN2103CG0030) or (UNPIN0189CG0040 and UNPIN2843CG0010) or (UNPIN0119CG0010 and UNPIN0189CG0040 and UNPIN2843CG0010) or (UNPIN0003CG0160) or (UNPIN0204CG0130) or (UNPIN0119CG0010 and UNPIN0189CG0040 and UNPIN2103CG0030 and UNPIN2843CG0010 and UNPIN0119CG0020)

Genes: UNPIN0189CG0040, UNPIN0013CG0580, UNPIN0182CG0050, UNPIN0856CG0040, UNPIN0119CG0020, UNPIN2843CG0010, UNPIN2103CG0030, UNPIN0050CG0490, UNPIN1428CG0020, UNPIN0119CG0010, UNPIN0003CG0160, UNPIN1374CG0020, UNPIN0129CG0260, UNPIN0035CG0180, UNPIN0204CG0130

Subsystem: biotin-carboxyl carrier protein assembly